Pathway: Peroxisome - Patiria miniata (bat star)
KEGG pathway pmin04146
Organism: Patiria miniata (bat star) (Eukaryotes > Animals > other Deuterostomes > Echinoderms)
Projected from a reference pathway through KEGG orthologs, so not all of it need apply to this organism.
Only part of this genome's gene assignments is listed here.
Class: Cellular Processes > Transport and catabolism

Genes
119728276: sarcosine oxidase / L-pipecolate oxidase [K00306; EC 1.5.3.1, 1.5.3.7]
gnpat (119720709): glyceronephosphate O-acyltransferase [K00649; EC 2.3.1.42]
119746159: NAD+ diphosphatase [K03426; EC 3.6.1.22]
119722364: ATP-binding cassette, subfamily D (ALD), member 3 [K05677; EC 7.6.2.4]
abcd4 (119728367): ATP-binding cassette, subfamily D (ALD), member 4 [K05678; EC 7.6.2.8]
119744426: enoyl-CoA hydratase / 3-hydroxyacyl-CoA dehydrogenase / 3,2-trans-enoyl-CoA isomerase [K07514; EC 4.2.1.17, 1.1.1.35, 5.3.3.8]
119742137: phosphomevalonate kinase [K13273; EC 2.7.4.2]
119728599: peroxin-3 [K13336]
pex6 (119736266): peroxin-6 [K13339; EC 3.6.4.-]
pex5 (119732613): peroxin-5 [K13342]
